Pathway: RNA degradation - Sinorhizobium prairiense
KEGG pathway spre03018
Organism: Sinorhizobium prairiense (Prokaryotes > Bacteria > Alphaproteobacteria > Sinorhizobium)
Projected from a reference pathway through KEGG orthologs, so not all of it need apply to this organism.
Only part of this genome's gene assignments is listed here.
Class: Genetic Information Processing > Folding, sorting and degradation

The correct processing, quality control and turnover of cellular RNA molecules are critical to many aspects in the expression of genetic information. In eukaryotes, two major pathways of mRNA decay exist and both pathways are initiated by poly(A) shortening of the mRNA. In the 5' to 3' pathway, this is followed by decapping which then permits the 5' to 3' exonucleolytic degradation of transcripts. In the 3' to 5' pathway, the exosome, a large multisubunit complex, plays a key role. The exosome exists in archaeal cells, too. In bacteria, endoribonuclease E, a key enzyme involved in RNA decay and processing, organizes a protein complex called degradosome. RNase E or R interacts with the phosphate-dependent exoribonuclease polynucleotide phosphorylase, DEAD-box helicases, and additional factors in the RNA-degrading complex.

Genes
pnp (N0Q91_16740): polyribonucleotide nucleotidyltransferase [K00962; EC 2.7.7.8]
N0Q91_05595: CCA tRNA nucleotidyltransferase [K00970; EC 2.7.7.19]
rho (N0Q91_17925): transcription termination factor Rho [K03628]
recQ (N0Q91_05820): ATP-dependent DNA helicase RecQ [K03654; EC 5.6.2.4]
dnaK (N0Q91_17035): molecular chaperone DnaK [K04043]
groL (N0Q91_00255): chaperonin GroEL [K04077; EC 5.6.1.7]
groL (N0Q91_11965): chaperonin GroEL [K04077; EC 5.6.1.7]
groL (N0Q91_13935): chaperonin GroEL [K04077; EC 5.6.1.7]
groL (N0Q91_21410): chaperonin GroEL [K04077; EC 5.6.1.7]
groL (N0Q91_30285): chaperonin GroEL [K04077; EC 5.6.1.7]
N0Q91_23810: DEAD/DEAH box helicase [K11927; EC 5.6.2.7]
ppk2 (N0Q91_15425): polyphosphate kinase [K22468; EC 2.7.4.34]
ppk2 (N0Q91_21595): polyphosphate kinase [K22468; EC 2.7.4.34]
ppk2 (N0Q91_22985): polyphosphate kinase [K22468; EC 2.7.4.34]
